# Halanaerobium hydrogeniformans

Carbohydrate-active enzymes of this genome, by CAZy family (locus or protein name [GenBank protein]).
Taxonomy ID: 656519
Lineage: cellular organisms; Bacteria; Bacillati; Bacillota; Clostridia; Halanaerobiales; Halanaerobiaceae; Halanaerobium
Glycoside Hydrolases (GH) in 17 proteins; GlycosylTransferases (GT) in 34 proteins; Carbohydrate Esterases (CE) in 3 proteins; Carbohydrate-Binding Modules (CBM) in 5 proteins

GH1
  Halsa_0145 [ADQ13635.1]
GH2
  Halsa_0124 [ADQ13614.1]
  Halsa_1075 [ADQ14510.1]
GH3
  Halsa_1077 [ADQ14511.1]
GH4
  Halsa_0144 [ADQ13634.1]
GH13
  Halsa_1078 [ADQ14512.1]
  Halsa_2176 [ADQ15590.1]
  Halsa_2236 [ADQ15644.1]
  Halsa_0529 (fragment) [ADQ13997.1]
GH23
  Halsa_1748 [ADQ15167.1]
GH33
  Halsa_0570 [ADQ14035.1]
GH39
  Halsa_1071 [ADQ14507.1]
GH65
  Halsa_1109 [ADQ14541.1]
  Halsa_1740 [ADQ15160.1]
  Halsa_2164 [ADQ15578.1]
GT2
  Halsa_0640 [ADQ14092.1]
  Halsa_0641 [ADQ14093.1]
  Halsa_0644 [ADQ14096.1]
  Halsa_0915 [ADQ14361.1]
  Halsa_2052 [ADQ15469.1]
  Halsa_2128 [ADQ15543.1]
  Halsa_0637 [ADQ14089.1]
GT4
  Halsa_0045 [ADQ13544.1]
  Halsa_0056 [ADQ13552.1]
  Halsa_0061 [ADQ13557.1]
  Halsa_0631 [ADQ14083.1]
  Halsa_0772 [ADQ14220.1]
  Halsa_0819 [ADQ14266.1]
  Halsa_2127 [ADQ15542.1]
  Halsa_0058 [ADQ13554.1]
  Halsa_0580 (fragment) [ADQ14044.1]
GT5
  Halsa_0780 [ADQ14227.1]
GT9
  Halsa_2129 [ADQ15544.1]
  Halsa_2130 [ADQ15545.1]
GT19
  Halsa_0424 [ADQ13898.1]
GT20
  Halsa_2274 [ADQ15682.1]
GT26
  Halsa_0475 [ADQ13948.1]
GT28
  Halsa_1604 [ADQ15029.1]
GT30
  Halsa_2131 [ADQ15546.1]
GT35
  Halsa_0771 [ADQ14219.1]
GT51
  Halsa_1463 [ADQ14890.1]
GT111
  Halsa_0635 [ADQ14087.1]
GT119
  Halsa_1605 [ADQ15030.1]
  Halsa_1133 [ADQ14565.1]
GT121
  Halsa_2124 [ADQ15540.1]
  Halsa_1406 [ADQ14833.1]
GT122
  Halsa_0639 [ADQ14091.1]
  Halsa_0055 [ADQ13551.1]
GTnc
  Halsa_0632 [ADQ14084.1]
CE4
  Halsa_1015 [ADQ14458.1]
CE9
  Halsa_0152 [ADQ13642.1]
CE11
  Halsa_0420 [ADQ13894.1]
CBM48+GH13
  Halsa_0774 [ADQ14222.1]
  Halsa_0779 [ADQ14226.1]
CBM50
  Halsa_0890 [ADQ14336.1]
CBM50+CBM50
  Halsa_1320 [ADQ14747.1]
CBM50+CBM50+CBM50
  Halsa_1519 [ADQ14944.1]